Glyoxylate and dicarboxylate metabolism in Eggerthella lenta 22C
Subsystem of AGORA2 Eggerthella lenta 22C, a genome-scale metabolic model of Eggerthella lenta 22C, version 2.01. It holds 7 reactions and 52 genes.

1. 2-Hydroxy-3-oxoadipate glyoxylate-lyase (carboxylating) (2H3OGL)
   2-Hydroxy-3-oxoadipate + CO2 <=> 2-Oxoglutarate + glyoxylate + H+  (cytosol)
   Genes: Eggerthella_lenta_22C.CDS.2628 or Eggerthella_lenta_22C.CDS.2628_CDS

2. Glyoxylate Oxidase (GLXO1)
   glyoxylate + H2O + NAD+ => 2 H+ + NADH + oxalate(2-)  (cytosol)
   Genes: Eggerthella_lenta_22C.CDS.2862 or Eggerthella_lenta_22C.CDS.2862_CDS

3. Formate Dehydrogenase (FDH), EC 1.2.1.2
   Formate + NAD+ => CO2 + NADH  (cytosol)
   Genes: (Eggerthella_lenta_22C.CDS.419_CDS or Eggerthella_lenta_22C.CDS.419 or Eggerthella_lenta_22C.CDS.420 or Eggerthella_lenta_22C.CDS.420_CDS) or (Eggerthella_lenta_22C.CDS.265_CDS or Eggerthella_lenta_22C.CDS.265) or (Eggerthella_lenta_22C.CDS.2846_CDS or Eggerthella_lenta_22C.CDS.1694_CDS or Eggerthella_lenta_22C.CDS.522 or Eggerthella_lenta_22C.CDS.1956_CDS or Eggerthella_lenta_22C.CDS.1727_CDS or Eggerthella_lenta_22C.CDS.1107_CDS or Eggerthella_lenta_22C.CDS.1956 or Eggerthella_lenta_22C.CDS.1715 or Eggerthella_lenta_22C.CDS.1979 or Eggerthella_lenta_22C.CDS.1727 or Eggerthella_lenta_22C.CDS.1715_CDS or Eggerthella_lenta_22C.CDS.2846 or Eggerthella_lenta_22C.CDS.742_CDS or Eggerthella_lenta_22C.CDS.1694 or Eggerthella_lenta_22C.CDS.2926 or Eggerthella_lenta_22C.CDS.522_CDS or Eggerthella_lenta_22C.CDS.1628_CDS or Eggerthella_lenta_22C.CDS.1119_CDS or Eggerthella_lenta_22C.CDS.1804_CDS or Eggerthella_lenta_22C.CDS.1733_CDS or Eggerthella_lenta_22C.CDS.1804 or Eggerthella_lenta_22C.CDS.1107 or Eggerthella_lenta_22C.CDS.1979_CDS or Eggerthella_lenta_22C.CDS.1733 or Eggerthella_lenta_22C.CDS.742 or Eggerthella_lenta_22C.CDS.1089_CDS or Eggerthella_lenta_22C.CDS.1628 or Eggerthella_lenta_22C.CDS.2926_CDS or Eggerthella_lenta_22C.CDS.1089 or Eggerthella_lenta_22C.CDS.1119) or (Eggerthella_lenta_22C.CDS.424_CDS or Eggerthella_lenta_22C.CDS.424)

4. Glycoaldehyde:CO2 ligase (GCALDL), EC 4.1.1.40
   CO2 + glycolaldehyde => H+ + 3-hydroxypyruvate  (cytosol)
   Genes: Eggerthella_lenta_22C.CDS.2313 or Eggerthella_lenta_22C.CDS.987_CDS or Eggerthella_lenta_22C.CDS.987 or Eggerthella_lenta_22C.CDS.2313_CDS

5. Glycerate Kinase (GLYCK2), EC 2.7.1.165, 2.7.1.31
   ATP + D-glycerate => D-Glycerate 2-phosphate + ADP + H+  (cytosol)
   Genes: Eggerthella_lenta_22C.CDS.2015_CDS or Eggerthella_lenta_22C.CDS.2015

6. Phosphoglycolate Phosphatase (PGLYCP), EC 3.1.3.18
   2-phosphonatoglycolate(3-) + H2O => glycolate + phosphate  (cytosol)
   Genes: Eggerthella_lenta_22C.CDS.1915_CDS or Eggerthella_lenta_22C.CDS.1915

7. L(+)-tartrate dehydratase (TARTD), EC 4.2.1.32
   L-tartrate => H2O + Oxaloacetate  (cytosol)
   Genes: Eggerthella_lenta_22C.CDS.602 or Eggerthella_lenta_22C.CDS.602_CDS

Genes: Eggerthella_lenta_22C.CDS.2628, Eggerthella_lenta_22C.CDS.2628_CDS, Eggerthella_lenta_22C.CDS.419_CDS, Eggerthella_lenta_22C.CDS.419, Eggerthella_lenta_22C.CDS.420, Eggerthella_lenta_22C.CDS.420_CDS, Eggerthella_lenta_22C.CDS.265_CDS, Eggerthella_lenta_22C.CDS.265, Eggerthella_lenta_22C.CDS.2846_CDS, Eggerthella_lenta_22C.CDS.1694_CDS, Eggerthella_lenta_22C.CDS.522, Eggerthella_lenta_22C.CDS.1956_CDS, Eggerthella_lenta_22C.CDS.1727_CDS, Eggerthella_lenta_22C.CDS.1107_CDS, Eggerthella_lenta_22C.CDS.1956, Eggerthella_lenta_22C.CDS.1715, Eggerthella_lenta_22C.CDS.1979, Eggerthella_lenta_22C.CDS.1727, Eggerthella_lenta_22C.CDS.1715_CDS, Eggerthella_lenta_22C.CDS.2846, Eggerthella_lenta_22C.CDS.742_CDS, Eggerthella_lenta_22C.CDS.1694, Eggerthella_lenta_22C.CDS.2926, Eggerthella_lenta_22C.CDS.522_CDS, Eggerthella_lenta_22C.CDS.1628_CDS, Eggerthella_lenta_22C.CDS.1119_CDS, Eggerthella_lenta_22C.CDS.1804_CDS, Eggerthella_lenta_22C.CDS.1733_CDS, Eggerthella_lenta_22C.CDS.1804, Eggerthella_lenta_22C.CDS.1107, Eggerthella_lenta_22C.CDS.1979_CDS, Eggerthella_lenta_22C.CDS.1733, Eggerthella_lenta_22C.CDS.742, Eggerthella_lenta_22C.CDS.1089_CDS, Eggerthella_lenta_22C.CDS.1628, Eggerthella_lenta_22C.CDS.2926_CDS, Eggerthella_lenta_22C.CDS.1089, Eggerthella_lenta_22C.CDS.1119, Eggerthella_lenta_22C.CDS.424_CDS, Eggerthella_lenta_22C.CDS.424, Eggerthella_lenta_22C.CDS.2313, Eggerthella_lenta_22C.CDS.987_CDS, Eggerthella_lenta_22C.CDS.987, Eggerthella_lenta_22C.CDS.2313_CDS, Eggerthella_lenta_22C.CDS.2862, Eggerthella_lenta_22C.CDS.2862_CDS, Eggerthella_lenta_22C.CDS.2015_CDS, Eggerthella_lenta_22C.CDS.2015, Eggerthella_lenta_22C.CDS.1915_CDS, Eggerthella_lenta_22C.CDS.1915, Eggerthella_lenta_22C.CDS.602, Eggerthella_lenta_22C.CDS.602_CDS